Purine nucleoside salvage in Butyrivibrio fibrisolvens

Class: Purine metabolism. Proteins placed by automatic annotation (unreviewed entries).

Member: purine-nucleoside phosphorylase (EC 2.4.2.1). Genes: CPT75_15525 (A0A317G5B5)
  a purine 2'-deoxy-D-ribonucleoside + phosphate = a purine nucleobase + 2-deoxy-alpha-D-ribose 1-phosphate [RHEA:36431]
